Organism: Brassica oleracea
Source: MapMan bin assignment (PLAZA 5.0)

Genes assigned to this bin (17):
BolC9t57928H, BolC1t05502H, BolC3t15056H, BolC4t22760H, BolC4t28285H, BolC7t46783H, BolC9t57926H, BolC9t57927H, BolC4t22354H, BolC3t13863H, BolC4t22761H, BolC2t07435H, BolC5t34567H, BolC2t07438H, BolC4t25810H, BolC9t57935H, BolC8t50746H

MapMan bin: Multi-process regulation > phosphatidylinositol and inositol phosphate system > degradation > phosphatidylinositol phospholipase C (PI-PLC)
Identifier: 27.5.2.8
Parent bin: Multi-process regulation > phosphatidylinositol and inositol phosphate system > degradation
